Organism: Daedalea quercina L-15889. Proteins placed by automatic annotation (unreviewed entries).

Other members. Genes: DAEQUDRAFT_747591 (A0A165L8V8), DAEQUDRAFT_731730 (A0A165M490), DAEQUDRAFT_697031 (A0A165MER4), DAEQUDRAFT_746846 (A0A165MKE0), DAEQUDRAFT_494600 (A0A165MNA1), DAEQUDRAFT_672676 (A0A165P5T1), DAEQUDRAFT_338359 (A0A165PJT0), DAEQUDRAFT_727954 (A0A165PMA1), DAEQUDRAFT_692013 (A0A165Q0M8), DAEQUDRAFT_709663 (A0A165QSG3), DAEQUDRAFT_756765 (A0A165QSH2), DAEQUDRAFT_687768 (A0A165RY72), DAEQUDRAFT_706569 (A0A165SCK4), DAEQUDRAFT_749711 (A0A165SH49), DAEQUDRAFT_705813 (A0A165SKE6), DAEQUDRAFT_686447 (A0A165SKQ5), DAEQUDRAFT_807816 (A0A165TY60), DAEQUDRAFT_748268 (A0A165U2E4)

Pathway: protein ubiquitination (protein modification) in Daedalea quercina L-15889.
